Organism: Lawsonibacter asaccharolyticus OA10, genome GCF_022453915.1 (Clostridia); 31 of 33 orthologous groups of one pathway present.

- RplA, Ribosomal protein L1 (COG0081): L9O85_RS04240 (WP_050625132.1, 230 aa)
- RplB, Ribosomal protein L2 (COG0090): L9O85_RS14250 (WP_050623201.1, 277 aa)
- RplC, Ribosomal protein L3 (COG0087): L9O85_RS14265 (WP_050623198.1, 243 aa)
- RplD, Ribosomal protein L4 (COG0088): L9O85_RS14260 (WP_050623199.1, 206 aa)
- RplE, Ribosomal protein L5 (COG0094): L9O85_RS14205 (WP_108980321.1, 183 aa)
- RplF, Ribosomal protein L6P/L9E (COG0097): L9O85_RS14190 (WP_050623212.1, 181 aa)
- RplI, Ribosomal protein L9 (COG0359): L9O85_RS12505 (WP_050623471.1, 148 aa)
- RplJ, Ribosomal protein L10 (COG0244): L9O85_RS04235 (WP_050625133.1, 181 aa)
- RplK, Ribosomal protein L11 (COG0080): L9O85_RS04245 (WP_050625131.1, 141 aa)
- RplL, Ribosomal protein L7/L12 (COG0222): L9O85_RS04230 (WP_050625134.1, 126 aa)
- RplM, Ribosomal protein L13 (COG0102): L9O85_RS13915 (WP_301578963.1, 142 aa)
- RplN, Ribosomal protein L14 (COG0093): L9O85_RS14215 (WP_050623208.1, 122 aa)
- RplO, Ribosomal protein L15 (COG0200): L9O85_RS14170 (WP_050623216.1, 146 aa)
- RplP, Ribosomal protein L16/L10AE (COG0197): L9O85_RS14230 (WP_050623205.1, 143 aa)
- RplQ, Ribosomal protein L17 (COG0203): L9O85_RS14115 (WP_050623224.1, 114 aa)
- RplR, Ribosomal protein L18 (COG0256): L9O85_RS14185 (WP_050623213.1, 119 aa)
- RplS, Ribosomal protein L19 (COG0335): L9O85_RS07675 (WP_050624865.1, 113 aa)
- RplT, Ribosomal protein L20 (COG0292): L9O85_RS03585 (WP_050625290.1, 118 aa)
- RplU, Ribosomal protein L21 (COG0261): L9O85_RS13145 (WP_050623359.1, 103 aa)
- RplV, Ribosomal protein L22 (COG0091): L9O85_RS14240 (WP_050623203.1, 110 aa)
- RplW, Ribosomal protein L23 (COG0089): L9O85_RS14255 (WP_050623200.1, 97 aa)
- RplX, Ribosomal protein L24 (COG0198): L9O85_RS14210 (WP_108980320.1, 105 aa)
- RpmA, Ribosomal protein L27 (COG0211): L9O85_RS13155 (WP_050623357.1, 94 aa)
- RpmB, Ribosomal protein L28 (COG0227): L9O85_RS10165 (WP_050623883.1, 62 aa)
- RpmC, Ribosomal protein L29 (COG0255): L9O85_RS14225 (WP_050623206.1, 65 aa)
- RpmD, Ribosomal protein L30/L7E (COG1841): L9O85_RS14175 (WP_050623215.1, 60 aa)
- RpmE, Ribosomal protein L31 (COG0254): L9O85_RS10810 (WP_050623772.1, 67 aa)
- RpmF, Ribosomal protein L32 (COG0333): L9O85_RS10180 (WP_050623880.1, 61 aa)
- RpmH, Ribosomal protein L34 (COG0230): L9O85_RS00020 (WP_050623040.1, 44 aa)
- RpmI, Ribosomal protein L35 (COG0291): L9O85_RS03590 (WP_050625289.1, 69 aa)
- RpmJ, Ribosomal protein L36 (COG0257): L9O85_RS14140 (WP_008982609.1, 37 aa)
Not found in this genome: RplY (COG1825), RpmG (COG0267)

Pathway or system: Ribosome 50S subunit.
